Organism: Carica papaya
Source: MapMan bin assignment (PLAZA 5.0)

Genes assigned to this bin (6):
Cpa.g.sc106.92, Cpa.g.sc176.10, Cpa.g.sc26.268, Cpa.g.sc4.149, Cpa.g.sc466.9, Cpa.g.sc48.154

MapMan bin: RNA processing > RNA modification > pseudouridylation > dual-specificity tRNA/rRNA pseudouridine synthase (RluA)
Identifier: 16.5.3.4
Parent bin: RNA processing > RNA modification > pseudouridylation
